Ligand: MIP-2BETA
Organism: Equus caballus

Receptors in cell-cell communication lists:
1. ACKR1: listed by ConnectomeDB2025; inferred from the human pair; PMID 12734373, 13679391, 7592830, 30446388
2. CXCR2: listed by ConnectomeDB2025; inferred from the human pair; PMID 1379593, 8137938, 9373270, 10188995, 8550564, 8702798, 8940121, 23904157, 9260277